One subsystem of EMBL GEMs Arachidicoccus rhizosphaerae Vu 144, a genome-scale metabolic model of Arachidicoccus rhizosphaerae Vu 144: 5 reactions and 6 genes.
The model file names no subsystems; reactions are grouped by the subsystem or pathway that their identifiers have in BiGG, VMH, KEGG or MetaCyc, so a group may be only a fragment of its pathway.

1. Malic enzyme (NADP), EC 1.1.1.40
   L-Malate + NADP+ → CO2 + NADPH + Pyruvate  (cytosol)
   Genes: WP_091400576.1

2. Inorganic diphosphatase, EC 3.6.1.1
   H2O + Diphosphate → H+ + 2 Phosphate  (cytosol)
   Genes: WP_091396720.1 or WP_091397746.1 or WP_091399709.1

3. Inorganic triphosphatase, EC 3.6.1.25
   H2O + Inorganic triphosphate → H+ + Phosphate + Diphosphate  (cytosol)
   Genes: WP_091396720.1 or WP_091399709.1

4. Phosphoenolpyruvate carboxylase, EC 4.1.1.31
   CO2 + H2O + Phosphoenolpyruvate → H+ + Oxaloacetate + Phosphate  (cytosol)
   Genes: WP_091393737.1

5. Phosphoenolpyruvate carboxykinase, EC 4.1.1.49
   ATP + Oxaloacetate → ADP + CO2 + Phosphoenolpyruvate  (cytosol)
   Genes: WP_091396712.1

Subsystem: Anaplerotic Reactions